MapMan bin: Vesicle trafficking > endocytic trafficking > ESCRT-mediated sorting > ESCRT-II complex
Species: Musa acuminata
Database: MapMan bin assignment (PLAZA 5.0)
Identifier: 22.4.1.2
Parent bin: Vesicle trafficking > endocytic trafficking > ESCRT-mediated sorting
Child terms with annotated genes: Vesicle trafficking > endocytic trafficking > ESCRT-mediated sorting > ESCRT-II complex > component VPS22 (1); Vesicle trafficking > endocytic trafficking > ESCRT-mediated sorting > ESCRT-II complex > component VPS25 (3); Vesicle trafficking > endocytic trafficking > ESCRT-mediated sorting > ESCRT-II complex > component VPS36 (1)

Vesicle trafficking > endocytic trafficking > ESCRT-mediated sorting > ESCRT-II complex > component VPS22 (1):
Ma10_g23680

Vesicle trafficking > endocytic trafficking > ESCRT-mediated sorting > ESCRT-II complex > component VPS25 (3):
Ma01_g23480, Ma03_g17180, Ma08_g28540

Vesicle trafficking > endocytic trafficking > ESCRT-mediated sorting > ESCRT-II complex > component VPS36 (1):
Ma03_g03450
